Protein homeostasis > ubiquitin-proteasome system > ubiquitin-fold protein conjugation > ubiquitin conjugation (ubiquitylation) > ubiquitin-ligase E3 activities > U-Box E3 ligase activities > group-III ligase
Populus trichocarpa, MapMan bin assignment (PLAZA 5.0)

Identifier: 19.2.2.1.4.2.2
Parent bin: Protein homeostasis > ubiquitin-proteasome system > ubiquitin-fold protein conjugation > ubiquitin conjugation (ubiquitylation) > ubiquitin-ligase E3 activities > U-Box E3 ligase activities

Genes assigned to this bin (26):
- LOC18099007 (U-box domain-containing protein 28)
- LOC18106594 (U-box domain-containing protein 21)
- LOC7469945 (E3 ubiquitin-protein ligase PUB24)
- LOC7466408 (U-box domain-containing protein 29)
- LOC18109603 (E3 ubiquitin-protein ligase PUB23)
- LOC7488089 (E3 ubiquitin-protein ligase PUB22)
- LOC18101527 (U-box domain-containing protein 21)
- LOC7487403 (U-box domain-containing protein 21)
- LOC7497269 (E3 ubiquitin-protein ligase PUB22-like)
- LOC7472647 (U-box domain-containing protein 30)
- LOC18100610 (E3 ubiquitin-protein ligase PUB22)
- Potri.005G189800
- LOC7486784 (E3 ubiquitin-protein ligase PUB22)
- LOC7497318 (U-box domain-containing protein 30)
- LOC7490041 (U-box domain-containing protein 26)
- LOC7485176 (U-box domain-containing protein 21)
- LOC7491122 (E3 ubiquitin-protein ligase PUB24)
- LOC7467946 (E3 ubiquitin-protein ligase PUB24)
- LOC7477853 (U-box domain-containing protein 26)
- LOC18102541 (U-box domain-containing protein 21)
- LOC7472646 (U-box domain-containing protein 30)
- LOC18100782 (U-box domain-containing protein 30)
- LOC7475137 (E3 ubiquitin-protein ligase PUB23)
- LOC18105602 (U-box domain-containing protein 21)
- LOC7491024 (E3 ubiquitin-protein ligase PUB24)
- LOC7485055 (U-box domain-containing protein 28)
